IMP biosynthesis via de novo pathway in Ureibacillus xyleni

Class: Purine metabolism. Proteins placed by automatic annotation (unreviewed entries).

Sub-pathway: IMP from 5-formamido-1-(5-phospho-D-ribosyl)imidazole-4-carboxamide
Step 1 of 1: IMP cyclohydrolase (EC 3.5.4.10); phosphoribosylaminoimidazolecarboxamide formyltransferase (EC 2.1.2.3). Genes: purH (SAMN05880501_102123, A0A285RWR9)
  IMP + H2O = 5-formamido-1-(5-phospho-D-ribosyl)imidazole-4-carboxamide [RHEA:18445]
  (6R)-10-formyltetrahydrofolate + 5-amino-1-(5-phospho-beta-D-ribosyl)imidazole-4-carboxamide = 5-formamido-1-(5-phospho-D-ribosyl)imidazole-4-carboxamide + (6S)-5,6,7,8-tetrahydrofolate [RHEA:22192]

Sub-pathway: N(1)-(5-phospho-D-ribosyl)glycinamide from 5-phospho-alpha-D-ribose 1-diphosphate
Step 1 of 2: amidophosphoribosyltransferase (EC 2.4.2.14). Genes: purF (SAMN05880501_102120, A0A285RXK5)
  5-phospho-beta-D-ribosylamine + L-glutamate + diphosphate = 5-phospho-alpha-D-ribose 1-diphosphate + L-glutamine + H2O [RHEA:14905]
Step 2 of 2: phosphoribosylamine--glycine ligase (EC 6.3.4.13). Genes: purD (SAMN05880501_102124, A0A285S1M4)
  5-phospho-beta-D-ribosylamine + glycine + ATP = N(1)-(5-phospho-beta-D-ribosyl)glycinamide + ADP + phosphate + H(+) [RHEA:17453]

Sub-pathway: N(2)-formyl-N(1)-(5-phospho-D-ribosyl)glycinamide from N(1)-(5-phospho-D-ribosyl)glycinamide (10-formyl THF route)
Step 1 of 1: phosphoribosylglycinamide formyltransferase 1 (EC 2.1.2.2). Genes: purN (SAMN05880501_102122, A0A285RWY6)
  N(1)-(5-phospho-beta-D-ribosyl)glycinamide + (6R)-10-formyltetrahydrofolate = N(2)-formyl-N(1)-(5-phospho-beta-D-ribosyl)glycinamide + (6S)-5,6,7,8-tetrahydrofolate + H(+) [RHEA:15053]

Sub-pathway: 5-amino-1-(5-phospho-D-ribosyl)imidazole from N(2)-formyl-N(1)-(5-phospho-D-ribosyl)glycinamide
Step 1 of 2: phosphoribosylformylglycinamidine synthase (EC 6.3.5.3). Genes: purS (SAMN05880501_102117, A0A285RWV4), purL (SAMN05880501_102119, A0A285S1J3)
  N(2)-formyl-N(1)-(5-phospho-beta-D-ribosyl)glycinamide + L-glutamine + ATP + H2O = 2-formamido-N(1)-(5-O-phospho-beta-D-ribosyl)acetamidine + L-glutamate + ADP + phosphate + H(+) [RHEA:17129]
Step 1 of 2: phosphoribosylformylglycinamidine synthase (EC 6.3.5.3); glutaminase (EC 3.5.1.2). Genes: purQ (SAMN05880501_102118, A0A285RWP0)
  N(2)-formyl-N(1)-(5-phospho-beta-D-ribosyl)glycinamide + L-glutamine + ATP + H2O = 2-formamido-N(1)-(5-O-phospho-beta-D-ribosyl)acetamidine + L-glutamate + ADP + phosphate + H(+) [RHEA:17129]
  L-glutamine + H2O = L-glutamate + NH4(+) [RHEA:15889]
Step 2 of 2: phosphoribosylformylglycinamidine cyclo-ligase (EC 6.3.3.1). Genes: purM (SAMN05880501_102121, A0A285RX94)
  2-formamido-N(1)-(5-O-phospho-beta-D-ribosyl)acetamidine + ATP = 5-amino-1-(5-phospho-beta-D-ribosyl)imidazole + ADP + phosphate + H(+) [RHEA:23032]

Sub-pathway: 5-amino-1-(5-phospho-D-ribosyl)imidazole-4-carboxylate from 5-amino-1-(5-phospho-D-ribosyl)imidazole (N5-CAIR route)
Step 1 of 2: 5-(carboxyamino)imidazole ribonucleotide synthase (EC 6.3.4.18). Genes: purK (SAMN05880501_102114, A0A285S1G3)
  5-amino-1-(5-phospho-beta-D-ribosyl)imidazole + hydrogencarbonate + ATP = 5-carboxyamino-1-(5-phospho-D-ribosyl)imidazole + ADP + phosphate + 2 H(+) [RHEA:19317]
Step 2 of 2: 5-(carboxyamino)imidazole ribonucleotide mutase (EC 5.4.99.18). Genes: purE (SAMN05880501_102113, A0A285RWK6)
  5-carboxyamino-1-(5-phospho-D-ribosyl)imidazole + H(+) = 5-amino-1-(5-phospho-D-ribosyl)imidazole-4-carboxylate [RHEA:13193]

Sub-pathway: 5-amino-1-(5-phospho-D-ribosyl)imidazole-4-carboxamide from 5-amino-1-(5-phospho-D-ribosyl)imidazole-4-carboxylate
Step 1 of 2: phosphoribosylaminoimidazolesuccinocarboxamide synthase (EC 6.3.2.6). Genes: purC (SAMN05880501_102116, A0A285RX62), purC (SAMN05880501_1081, A0A285T1Q7)
  5-amino-1-(5-phospho-D-ribosyl)imidazole-4-carboxylate + L-aspartate + ATP = (2S)-2-[5-amino-1-(5-phospho-beta-D-ribosyl)imidazole-4-carboxamido]succinate + ADP + phosphate + 2 H(+) [RHEA:22628]
Step 2 of 2: adenylosuccinate lyase (EC 4.3.2.2). Genes: SAMN05880501_102115 (A0A285RXH5)
  N(6)-(1,2-dicarboxyethyl)-AMP = fumarate + AMP [RHEA:16853]
  (2S)-2-[5-amino-1-(5-phospho-beta-D-ribosyl)imidazole-4-carboxamido]succinate = 5-amino-1-(5-phospho-beta-D-ribosyl)imidazole-4-carboxamide + fumarate [RHEA:23920]

Sub-pathway: formate from 10-formyl-5,6,7,8-tetrahydrofolate
Step 1 of 1: formyltetrahydrofolate deformylase (EC 3.5.1.10). Genes: purU (SAMN05880501_104152, A0A285SJ76)
  (6R)-10-formyltetrahydrofolate + H2O = (6S)-5,6,7,8-tetrahydrofolate + formate + H(+) [RHEA:19833]
